Organism: Micromonas commoda
Source: MapMan bin assignment (PLAZA 5.0)

Genes assigned to this bin (1):
- MCO15G625

MapMan bin: Photosynthesis > calvin cycle > sedoheptulose-1,7-bisphosphatase
Identifier: 1.2.8
Parent bin: Photosynthesis > calvin cycle
